Solute transport > carrier-mediated transport > MFS superfamily > SP family
Populus trichocarpa, MapMan bin assignment (PLAZA 5.0)

Identifier: 24.2.2.1
Parent bin: Solute transport > carrier-mediated transport > MFS superfamily
Child terms with annotated genes: Solute transport > carrier-mediated transport > MFS superfamily > SP family > hexose transporter (SGB/GlcT) (5); Solute transport > carrier-mediated transport > MFS superfamily > SP family > hexose transporter (VGT) (2); Solute transport > carrier-mediated transport > MFS superfamily > SP family > inositol transporter (INT) (6); Solute transport > carrier-mediated transport > MFS superfamily > SP family > monosaccharide transporter (AZT) (5); Solute transport > carrier-mediated transport > MFS superfamily > SP family > monosaccharide transporter (ERD6) (11); Solute transport > carrier-mediated transport > MFS superfamily > SP family > monosaccharide transporter (STP) (28); Solute transport > carrier-mediated transport > MFS superfamily > SP family > polyol/monosaccharide transporter (PLT) (6)

Solute transport > carrier-mediated transport > MFS superfamily > SP family > hexose transporter (SGB/GlcT) (5):
- LOC7476294 (probable plastidic glucose transporter 2)
- LOC18105190 (probable plastidic glucose transporter 1)
- LOC7475078 (probable plastidic glucose transporter 3)
- LOC18097611 (plastidic glucose transporter 4)
- LOC18099475 (plastidic glucose transporter 4)

Solute transport > carrier-mediated transport > MFS superfamily > SP family > hexose transporter (VGT) (2):
- LOC7455219 (D-xylose-proton symporter-like 2)
- LOC7495801 (D-xylose-proton symporter-like 3, chloroplastic)

Solute transport > carrier-mediated transport > MFS superfamily > SP family > inositol transporter (INT) (6):
- LOC7455819 (inositol transporter 4)
- LOC7458517 (inositol transporter 4)
- LOC7463688 (inositol transporter 4)
- LOC7469598 (inositol transporter 1)
- Potri.004G133340
- Potri.004G133420

Solute transport > carrier-mediated transport > MFS superfamily > SP family > monosaccharide transporter (AZT) (5):
LOC18098159, LOC7471751, LOC7485658, LOC7480447, LOC7463359

Solute transport > carrier-mediated transport > MFS superfamily > SP family > monosaccharide transporter (ERD6) (11):
- LOC18098814 (sugar transporter ESL1)
- LOC18098838 (sugar transporter ERD6-like 5)
- LOC18098839 (sugar transporter ERD6-like 5)
- LOC7461506 (sugar transporter ERD6-like 6)
- LOC7466267 (sugar transporter ERD6-like 7)
- LOC7473186 (sugar transporter ERD6-like 6)
- LOC7473311 (sugar transporter ESL1)
- LOC7473880 (sugar transporter ERD6-like 5)
- LOC7473882 (sugar transporter ERD6-like 18)
- LOC7481451 (sugar transporter ERD6-like 7)
- LOC7498008 (sugar transporter ERD6-like 16)

Solute transport > carrier-mediated transport > MFS superfamily > SP family > monosaccharide transporter (STP) (28):
- LOC112327282 (sugar transport protein 1)
- LOC127905176 (sugar carrier protein C-like)
- LOC18097622 (sugar carrier protein C)
- LOC18098406 (hexose carrier protein HEX6)
- LOC18101010 (sugar transport protein 10)
- LOC18102520 (sugar transport protein 8)
- LOC7455661 (sugar carrier protein A)
- LOC7456301 (sugar transport protein 10)
- LOC7457176 (sugar transport protein 10)
- LOC7457178 (sugar transport protein 10)
- LOC7457864 (sugar transport protein 13)
- LOC7459030 (sugar transport protein 13)
- LOC7460374 (hexose carrier protein HEX6)
- LOC7463217 (sugar transport protein 5)
- LOC7467477 (sugar transport protein 8)
- LOC7467478 (sugar transport protein 8)
- LOC7467985 (sugar transport protein 14)
- LOC7468006 (sugar transport protein 8)
- LOC7468396 (sugar carrier protein C)
- LOC7470032 (sugar carrier protein A)
- LOC7478073 (sugar transport protein 12)
- LOC7479257 (sugar transport protein 12)
- LOC7481490 (sugar transport protein 8)
- LOC7486368 (sugar transport protein 10)
- LOC7488934 (sugar transport protein 14)
- LOC7494335 (sugar carrier protein C)
- LOC7495151 (sugar transport protein 5)
- LOC7495269 (sugar carrier protein C)

Solute transport > carrier-mediated transport > MFS superfamily > SP family > polyol/monosaccharide transporter (PLT) (6):
- LOC7478024 (probable polyol transporter 3)
- LOC7461205 (polyol transporter 5)
- LOC7494416 (probable polyol transporter 4)
- LOC7456387 (polyol transporter 5)
- Potri.006G158700
- LOC7490814 (probable polyol transporter 4)
